D-ribose degradation in Pyrenophora teres f. teres 0-1

Class: Carbohydrate metabolism. Proteins placed by automatic annotation (unreviewed entries).

Sub-pathway: D-ribose 5-phosphate from beta-D-ribopyranose
Step 2 of 2: ribokinase (EC 2.7.1.15). Genes: PTT_11297 (E3RR85)
  D-ribose + ATP = D-ribose 5-phosphate + ADP + H(+) [RHEA:13697]
